MapMan bin: Phytohormone action > gibberellin > perception and signal transduction > receptor protein (GID1)
Species: Panicum hallii
Database: MapMan bin assignment (PLAZA 5.0)
Identifier: 11.6.2.1
Parent bin: Phytohormone action > gibberellin > perception and signal transduction

Genes assigned to this bin (1):
- Pahal.3G283700
